One subsystem of AGORA2 Paenibacillus alvei DSM 29, a genome-scale metabolic model of Paenibacillus alvei DSM 29, version 2.01: 200 reactions and 229 genes (part 1 of 2).
Reactions are grouped by the subsystem they have in other AGORA2 strains.

- 1,2-Diacyl-sn-glycerol (dioctadecanoyl, n-C18:0) [extracellular] -> 1,2-Diacyl-sn-glycerol (dioctadecanoyl, n-C18:0) [cytoplasm]. 1,2 diacylglycerol transport (extracellular to cytoplasm, n-C18:0), no gene assigned.
- meso-2,6-Diaminoheptanedioate [extracellular] + H+ [extracellular] <-> meso-2,6-Diaminoheptanedioate [cytoplasm] + H+ [cytoplasm]. meso-2,6-Diaminoheptanedioate transport via proton symport, reversible, no gene assigned.
- 2-Hydroxyphenylacetate [extracellular] + H+ [extracellular] <-> 2-Hydroxyphenylacetate [cytoplasm] + H+ [cytoplasm]. 2-Hydroxyphenylacetate transport in via proton symport reversible, no gene assigned.
- L-dopa [extracellular] + H+ [extracellular] -> L-dopa [cytoplasm] + H+ [cytoplasm]. L-Dopa transport in via proton symport, no gene assigned.
- 3-methyl-2-oxopentanoate [extracellular] + H+ [extracellular] <-> 3-methyl-2-oxopentanoate [cytoplasm] + H+ [cytoplasm]. 3-Methyl-2-oxopentanoate transport via proton symport reversible, no gene assigned.
- 4-Aminobenzoate [extracellular] + H+ [extracellular] -> 4-Aminobenzoate [cytoplasm] + H+ [cytoplasm]. 4-aminobenzoic acid transport via proton symport, no gene assigned.
- 5-Fluorouracil [extracellular] <-> 5-Fluorouracil [cytoplasm]. 5-Fluorouracil transport via Faciliated Diffusion, encoded by 1206781.3.1915.peg.
- 5-hydroxy-L-tryptophan [extracellular] + H+ [extracellular] -> 5-hydroxy-L-tryptophan [cytoplasm] + H+ [cytoplasm]. L-Dopa transport in via proton symport, no gene assigned.
- Acetaldehyde [extracellular] <-> Acetaldehyde [cytoplasm]. Acetaldehyde Reversible Transport, no gene assigned.
- N-acetyl-D-glucosamine [extracellular] + Phosphoenolpyruvate [cytoplasm] -> N-acetyl-D-glucosamine 6-phosphate(2-) [cytoplasm] + Pyruvate [cytoplasm]. N-Acetyl-D-glucosamine transport via PEP:Pyr PTS (EC 2.7.1.69), encoded by (g.25496.CDS.3313 or g.25496.CDS.526 or g.25496.CDS.3830) and (g.25496.CDS.3313 or g.25496.CDS.526 or g.25496.CDS.3830) and unknown gene and (g.25496.CDS.389 or g.25496.CDS.3466).
- (R)-Acetoin [extracellular] <-> (R)-Acetoin [cytoplasm]. R acetoin diffusion, no gene assigned.
- Acetate [extracellular] <-> Acetate [cytoplasm]. acetate transporter, no gene assigned.
- Adenosine [extracellular] + H+ [extracellular] <-> Adenosine [cytoplasm] + H+ [cytoplasm]. Adenosine Transport Cnt3, encoded by g.25496.CDS.556 or g.25496.CDS.3348 or g.25496.CDS.5501 or g.25496.CDS.5577.
- Adenosylcobalamin [extracellular] + ATP [cytoplasm] + H2O [cytoplasm] -> Adenosylcobalamin [cytoplasm] + ADP [cytoplasm] + H+ [cytoplasm] + phosphate [cytoplasm]. Adenosylcobalamin transport via ABC system, encoded by 1206781.3.4064_56.peg or 1206781.3.4065_55.peg.
- 2-Oxoglutarate [extracellular] + H+ [extracellular] <-> 2-Oxoglutarate [cytoplasm] + H+ [cytoplasm]. 2-oxoglutarate reversible transport via symport, encoded by g.25496.CDS.3697.
- L-alanyl-L-aspartate [extracellular] + ATP [cytoplasm] + H2O [cytoplasm] -> ADP [cytoplasm] + L-alanyl-L-aspartate [cytoplasm] + H+ [cytoplasm] + phosphate [cytoplasm]. L-alanyl-L-aspartate transport via ABC system, encoded by g.25496.CDS.2105 or g.25496.CDS.5512 or g.25496.CDS.252 or g.25496.CDS.3110 or g.25496.CDS.570 or g.25496.CDS.2913 or g.25496.CDS.5169 or g.25496.CDS.2274 or g.25496.CDS.650 or g.25496.CDS.2078 or g.25496.CDS.3106 or g.25496.CDS.2724 or g.25496.CDS.314 or g.25496.CDS.5068 or g.25496.CDS.275 or g.25496.CDS.2694 or g.25496.CDS.3181 or g.25496.CDS.3773 or g.25496.CDS.2648 or g.25496.CDS.5455 or g.25496.CDS.260 or g.25496.CDS.4244 or g.25496.CDS.977 or g.25496.CDS.458.
- L-alanyl-L-glutamine [extracellular] + ATP [cytoplasm] + H2O [cytoplasm] -> ADP [cytoplasm] + L-alanyl-L-glutamine [cytoplasm] + H+ [cytoplasm] + phosphate [cytoplasm]. L-alanyl-L-glutamine transport via ABC system, encoded by g.25496.CDS.2105 or g.25496.CDS.5512 or g.25496.CDS.252 or g.25496.CDS.3110 or g.25496.CDS.2913 or g.25496.CDS.570 or g.25496.CDS.5169 or g.25496.CDS.2274 or g.25496.CDS.2078 or g.25496.CDS.650 or g.25496.CDS.3106 or g.25496.CDS.314 or g.25496.CDS.2694 or g.25496.CDS.5068 or g.25496.CDS.275 or g.25496.CDS.3181 or g.25496.CDS.2724 or g.25496.CDS.3773 or g.25496.CDS.5455 or g.25496.CDS.2648 or g.25496.CDS.260 or g.25496.CDS.458 or g.25496.CDS.4244 or g.25496.CDS.977.
- L-alanyl-L-glutamate [extracellular] + ATP [cytoplasm] + H2O [cytoplasm] -> ADP [cytoplasm] + L-alanyl-L-glutamate [cytoplasm] + H+ [cytoplasm] + phosphate [cytoplasm]. L-alanyl-L-glutamate transport via ABC system, encoded by g.25496.CDS.570 or g.25496.CDS.2913 or g.25496.CDS.2105 or g.25496.CDS.5512 or g.25496.CDS.252 or g.25496.CDS.3110 or g.25496.CDS.5169 or g.25496.CDS.2274 or g.25496.CDS.650 or g.25496.CDS.2078 or g.25496.CDS.3106 or g.25496.CDS.3181 or g.25496.CDS.2694 or g.25496.CDS.5068 or g.25496.CDS.275 or g.25496.CDS.314 or g.25496.CDS.2724 or g.25496.CDS.2648 or g.25496.CDS.5455 or g.25496.CDS.260 or g.25496.CDS.977 or g.25496.CDS.4244 or g.25496.CDS.458 or g.25496.CDS.3773.
- L-alanylglycine [extracellular] + ATP [cytoplasm] + H2O [cytoplasm] -> ADP [cytoplasm] + L-alanylglycine [cytoplasm] + H+ [cytoplasm] + phosphate [cytoplasm]. L-alanylglycine transport via ABC system, encoded by g.25496.CDS.570 or g.25496.CDS.2913 or g.25496.CDS.2105 or g.25496.CDS.252 or g.25496.CDS.5512 or g.25496.CDS.3110 or g.25496.CDS.2078 or g.25496.CDS.650 or g.25496.CDS.3106 or g.25496.CDS.2274 or g.25496.CDS.5169 or g.25496.CDS.2724 or g.25496.CDS.314 or g.25496.CDS.5068 or g.25496.CDS.2694 or g.25496.CDS.275 or g.25496.CDS.3181 or g.25496.CDS.4244 or g.25496.CDS.977 or g.25496.CDS.458 or g.25496.CDS.260 or g.25496.CDS.2648 or g.25496.CDS.5455 or g.25496.CDS.3773.
- L-alanyl-L-histidine [extracellular] + ATP [cytoplasm] + H2O [cytoplasm] -> ADP [cytoplasm] + L-alanyl-L-histidine [cytoplasm] + H+ [cytoplasm] + phosphate [cytoplasm]. L-alanyl-L-histidine transport via ABC system, encoded by g.25496.CDS.252 or g.25496.CDS.5512 or g.25496.CDS.3110 or g.25496.CDS.2105 or g.25496.CDS.2913 or g.25496.CDS.570 or g.25496.CDS.3106 or g.25496.CDS.2078 or g.25496.CDS.650 or g.25496.CDS.2274 or g.25496.CDS.5169 or g.25496.CDS.314 or g.25496.CDS.5068 or g.25496.CDS.275 or g.25496.CDS.2694 or g.25496.CDS.3181 or g.25496.CDS.2724 or g.25496.CDS.2648 or g.25496.CDS.5455 or g.25496.CDS.260 or g.25496.CDS.4244 or g.25496.CDS.458 or g.25496.CDS.977 or g.25496.CDS.3773.
- L-alanyl-L-leucine [extracellular] + ATP [cytoplasm] + H2O [cytoplasm] -> ADP [cytoplasm] + L-alanyl-L-leucine [cytoplasm] + H+ [cytoplasm] + phosphate [cytoplasm]. L-alanyl-L-leucine transport via ABC system, encoded by g.25496.CDS.570 or g.25496.CDS.2913 or g.25496.CDS.2105 or g.25496.CDS.3110 or g.25496.CDS.252 or g.25496.CDS.5512 or g.25496.CDS.2078 or g.25496.CDS.3106 or g.25496.CDS.650 or g.25496.CDS.5169 or g.25496.CDS.2274 or g.25496.CDS.314 or g.25496.CDS.5068 or g.25496.CDS.275 or g.25496.CDS.2694 or g.25496.CDS.3181 or g.25496.CDS.2724 or g.25496.CDS.458 or g.25496.CDS.4244 or g.25496.CDS.977 or g.25496.CDS.260 or g.25496.CDS.5455 or g.25496.CDS.2648 or g.25496.CDS.3773.
- L-alanyl-L-threonine [extracellular] + ATP [cytoplasm] + H2O [cytoplasm] -> ADP [cytoplasm] + L-alanyl-L-threonine [cytoplasm] + H+ [cytoplasm] + phosphate [cytoplasm]. L-alanyl-L-threonine transport via ABC system, encoded by g.25496.CDS.2913 or g.25496.CDS.570 or g.25496.CDS.2105 or g.25496.CDS.3110 or g.25496.CDS.252 or g.25496.CDS.5512 or g.25496.CDS.2274 or g.25496.CDS.5169 or g.25496.CDS.650 or g.25496.CDS.2078 or g.25496.CDS.3106 or g.25496.CDS.2694 or g.25496.CDS.5068 or g.25496.CDS.275 or g.25496.CDS.3181 or g.25496.CDS.314 or g.25496.CDS.2724 or g.25496.CDS.4244 or g.25496.CDS.458 or g.25496.CDS.977 or g.25496.CDS.260 or g.25496.CDS.2648 or g.25496.CDS.5455 or g.25496.CDS.3773.
- Arbutin [extracellular] + Phosphoenolpyruvate [cytoplasm] -> Arbutin 6-phosphate [cytoplasm] + Pyruvate [cytoplasm]. arbutin transport via PEP:Pyr PTS, encoded by (g.25496.CDS.92 or g.25496.CDS.677) and unknown gene and (g.25496.CDS.3466 or g.25496.CDS.389) and (g.25496.CDS.92 or g.25496.CDS.677) and (g.25496.CDS.92 or g.25496.CDS.677).
- L-arabinose [extracellular] + ATP [cytoplasm] + H2O [cytoplasm] -> ADP [cytoplasm] + L-arabinose [cytoplasm] + H+ [cytoplasm] + phosphate [cytoplasm]. L-arabinose transport via ABC system (EC 3.6.3.17), encoded by ((g.25496.CDS.1716 or g.25496.CDS.770) and (g.25496.CDS.1896 or g.25496.CDS.53 or g.25496.CDS.1444) and (g.25496.CDS.817 or g.25496.CDS.1614)) or g.25496.CDS.2532.
- L-arabinose [extracellular] + H+ [extracellular] <-> L-arabinose [cytoplasm] + H+ [cytoplasm]. L-arabinose transport via proton symport, encoded by g.25496.CDS.1844.
- Arsenobetaine [extracellular] + ATP [cytoplasm] + H2O [cytoplasm] -> ADP [cytoplasm] + Arsenobetaine [cytoplasm] + H+ [cytoplasm] + phosphate [cytoplasm]. arsenobetaine transport in via ABC system, encoded by g.25496.CDS.3163 and g.25496.CDS.3426 and g.25496.CDS.3755.
- Arsenobetaine [extracellular] + H+ [extracellular] <-> Arsenobetaine [cytoplasm] + H+ [cytoplasm]. arsenobetaine transport in via proton symport, encoded by g.25496.CDS.2436.
- ATP [cytoplasm] + butanesulfonate [extracellular] + H2O [cytoplasm] -> ADP [cytoplasm] + butanesulfonate [cytoplasm] + H+ [cytoplasm] + phosphate [cytoplasm]. butanesulfonate transport via ABC system, encoded by g.25496.CDS.2558 and g.25496.CDS.2666 and g.25496.CDS.2327.
- Butyrate [extracellular] + H+ [extracellular] -> Butyrate [cytoplasm] + H+ [cytoplasm]. Butyrate transport via proton symport, no gene assigned.
- Benzamide [extracellular] + H+ [extracellular] <-> Benzamide [cytoplasm] + H+ [cytoplasm]. Benzamide transport via proton symport, no gene assigned.
- benzoate [cytoplasm] -> benzoate [extracellular]. beta-glucuronidase reaction product export Benzoate, no gene assigned.
- calcium(2+) [extracellular] + H+ [cytoplasm] -> calcium(2+) [cytoplasm] + H+ [extracellular]. Calcium transport via proton antiport, irreversible, encoded by g.25496.CDS.3893.
- ATP [cytoplasm] + Cob(I)alamin [extracellular] + H2O [cytoplasm] -> ADP [cytoplasm] + Cob(I)alamin [cytoplasm] + H+ [cytoplasm] + phosphate [cytoplasm]. Cob(1)alamin transport via ABC system (EC 3.6.3.33), encoded by g.25496.CDS.4264 and g.25496.CDS.4584 and unknown genes.
- ATP [cytoplasm] + Cob(II)alamin [extracellular] + H2O [cytoplasm] -> ADP [cytoplasm] + Cob(II)alamin [cytoplasm] + H+ [cytoplasm] + phosphate [cytoplasm]. Cob(II)alamin transport via ABC system, encoded by g.25496.CDS.4584 and unknown gene and g.25496.CDS.4264.
- ATP [cytoplasm] + Cadmium [cytoplasm] + H2O [cytoplasm] -> ADP [cytoplasm] + Cadmium [extracellular] + H+ [cytoplasm] + phosphate [cytoplasm]. cadmium transport out via ABC system (EC 3.6.3.3, 3.6.3.46), encoded by g.25496.CDS.350 or g.25496.CDS.176 or g.25496.CDS.5533.
- ATP [cytoplasm] + L-cysteinylglycine [extracellular] + H2O [cytoplasm] -> ADP [cytoplasm] + L-cysteinylglycine [cytoplasm] + H+ [cytoplasm] + phosphate [cytoplasm]. L-cysteinylglycine transport via ABC system, encoded by g.25496.CDS.570 or g.25496.CDS.2913 or g.25496.CDS.2105 or g.25496.CDS.5512 or g.25496.CDS.252 or g.25496.CDS.3110 or g.25496.CDS.650 or g.25496.CDS.2078 or g.25496.CDS.3106 or g.25496.CDS.5169 or g.25496.CDS.2274 or g.25496.CDS.2724 or g.25496.CDS.314 or g.25496.CDS.275 or g.25496.CDS.5068 or g.25496.CDS.2694 or g.25496.CDS.3181 or g.25496.CDS.5455 or g.25496.CDS.2648 or g.25496.CDS.260 or g.25496.CDS.4244 or g.25496.CDS.458 or g.25496.CDS.977 or g.25496.CDS.3773.
- ATP [cytoplasm] + Choline [extracellular] + H2O [cytoplasm] -> ADP [cytoplasm] + Choline [cytoplasm] + H+ [cytoplasm] + phosphate [cytoplasm]. choline transport via ABC system, encoded by unknown gene and g.25496.CDS.4811 and g.25496.CDS.4314 and g.25496.CDS.4169.
- Choline [extracellular] + H+ [extracellular] <-> Choline [cytoplasm] + H+ [cytoplasm]. choline transport via proton symport, reversible, encoded by g.25496.CDS.4780.
- ATP [cytoplasm] + Choline sulfate [extracellular] + H2O [cytoplasm] -> ADP [cytoplasm] + Choline sulfate [cytoplasm] + H+ [cytoplasm] + phosphate [cytoplasm]. Choline ABC transport, encoded by unknown gene and g.25496.CDS.4811 and g.25496.CDS.4314 and g.25496.CDS.4169.
- Citrate-Mg [extracellular] + H+ [extracellular] -> Citrate-Mg [cytoplasm] + H+ [cytoplasm]. citrate-Mg transport in via proton symport, encoded by g.25496.CDS.4868.
- CO2 [extracellular] <-> CO2 [cytoplasm]. CO2 Transporter via Diffusion, no gene assigned.
- Co2+ [cytoplasm] <-> Co2+ [extracellular]. cobalt transport in/out via permease (no H+), encoded by g.25496.CDS.3246 or g.25496.CDS.4567 or g.25496.CDS.4904.
- ATP [cytoplasm] + L-Carnitine [extracellular] + H2O [cytoplasm] -> ADP [cytoplasm] + L-Carnitine [cytoplasm] + H+ [cytoplasm] + phosphate [cytoplasm]. L-carnitine transport via ABC system, encoded by unknown gene and g.25496.CDS.4811 and g.25496.CDS.4314 and g.25496.CDS.4169.
- chromate [cytoplasm] + H+ [extracellular] <-> chromate [extracellular] + H+ [cytoplasm]. chromate transport out via proton antiport, encoded by g.25496.CDS.299.
- cytosine [extracellular] + H+ [extracellular] -> cytosine [cytoplasm] + H+ [cytoplasm]. cytosine transport in via proton symport, encoded by g.25496.CDS.1571 and unknown gene.
- ATP [cytoplasm] + crotonobetaine [extracellular] + H2O [cytoplasm] -> ADP [cytoplasm] + crotonobetaine [cytoplasm] + H+ [cytoplasm] + phosphate [cytoplasm]. Crotono-betaine ABC transport, encoded by g.25496.CDS.3755 and g.25496.CDS.3163 and g.25496.CDS.3426.
- ATP [cytoplasm] + L-cysteine [extracellular] + H2O [cytoplasm] -> ADP [cytoplasm] + L-cysteine [cytoplasm] + H+ [cytoplasm] + phosphate [cytoplasm]. L-cysteine transport via ABC system (EC 3.6.3.21), encoded by 1206781.3.1850_19.peg.
- Cytidine [extracellular] + H+ [extracellular] <-> Cytidine [cytoplasm] + H+ [cytoplasm]. Cytidine Transport in via Proton Symport, Reversible, encoded by g.25496.CDS.556 or g.25496.CDS.3348 or g.25496.CDS.5577 or g.25496.CDS.5501.
- 2-deoxyadenosine [extracellular] + H+ [extracellular] <-> 2-deoxyadenosine [cytoplasm] + H+ [cytoplasm]. deoxyadenosine transport in via proton symport reversible, encoded by (g.25496.CDS.556 or g.25496.CDS.3348) and (g.25496.CDS.5577 or g.25496.CDS.5501).
- Deoxycytidine [extracellular] + H+ [extracellular] <-> Deoxycytidine [cytoplasm] + H+ [cytoplasm]. deoxycytidine transport in via proton symport reversible, encoded by g.25496.CDS.3348 or g.25496.CDS.556 or g.25496.CDS.5501 or g.25496.CDS.5577.
- ATP [cytoplasm] + Dextrin [extracellular] + H2O [cytoplasm] -> ADP [cytoplasm] + Dextrin [cytoplasm] + H+ [cytoplasm] + phosphate [cytoplasm]. Dextrin uptake via ABC transporter, no gene assigned.
- ATP [cytoplasm] + Gemcitabine [extracellular] + H2O [cytoplasm] -> ADP [cytoplasm] + Gemcitabine [cytoplasm] + H+ [cytoplasm] + phosphate [cytoplasm]. Gemcitabine (2,2-difluorodeoxycytidine) Purine nucleoside ABC transporter, no gene assigned.
- 2,2-Difluorodeoxyuridine [cytoplasm] -> 2,2-Difluorodeoxyuridine [extracellular]. 2,2-Difluorodeoxyuridine export, no gene assigned.
- Deoxyguanosine [extracellular] + H+ [extracellular] -> Deoxyguanosine [cytoplasm] + H+ [cytoplasm]. deoxyguanosine transport in via proton symport, encoded by g.25496.CDS.556 or g.25496.CDS.3348 or g.25496.CDS.5501 or g.25496.CDS.5577.
- Deoxyinosine [extracellular] + H+ [extracellular] -> Deoxyinosine [cytoplasm] + H+ [cytoplasm]. deoxyinosine transport in via proton symport, encoded by g.25496.CDS.556 or g.25496.CDS.3348 or g.25496.CDS.5577 or g.25496.CDS.5501.
- Dopamine [cytoplasm] + H+ [cytoplasm] -> Dopamine [extracellular] + H+ [extracellular]. Dopamine transport out via proton symport, no gene assigned.
- ATP [cytoplasm] + 2-deoxy-D-ribose [extracellular] + H2O [cytoplasm] -> ADP [cytoplasm] + 2-deoxy-D-ribose [cytoplasm] + H+ [cytoplasm] + phosphate [cytoplasm]. Deoxyribose transport via ABC system, encoded by (g.25496.CDS.2313 or g.25496.CDS.2476 or g.25496.CDS.2294 or g.25496.CDS.4409 or g.25496.CDS.2489) and g.25496.CDS.4308 and (g.25496.CDS.2700 or g.25496.CDS.4058) and g.25496.CDS.4139.
- Deoxyuridine [extracellular] + H+ [extracellular] -> Deoxyuridine [cytoplasm] + H+ [cytoplasm]. deoxyuridine transport in via proton symport, encoded by g.25496.CDS.3348 or g.25496.CDS.556 or g.25496.CDS.5501 or g.25496.CDS.5577.
- Ethanolamine [extracellular] + H+ [extracellular] -> Ethanolamine [cytoplasm] + H+ [cytoplasm]. Ethanolamine transport in via proton symport, encoded by g.25496.CDS.4520.
- ATP [cytoplasm] + ethanesulfonate [extracellular] + H2O [cytoplasm] -> ADP [cytoplasm] + ethanesulfonate [cytoplasm] + H+ [cytoplasm] + phosphate [cytoplasm]. ethanesulfonate transport via ABC system, encoded by g.25496.CDS.2666 and g.25496.CDS.2327 and g.25496.CDS.2558.
- Ethanol [extracellular] + H+ [extracellular] <-> Ethanol [cytoplasm] + H+ [cytoplasm]. ethanol reversible transport via proton symport, no gene assigned.
- 5-Fluorocytosine [extracellular] <-> 5-Fluorocytosine [cytoplasm]. 5-fluorocytosine transport via Faciliated Diffusion, encoded by 1206781.3.1915.peg.
- ATP [cytoplasm] + Fe2+ [extracellular] + H2O [cytoplasm] -> ADP [cytoplasm] + Fe2+ [cytoplasm] + H+ [cytoplasm] + phosphate [cytoplasm]. iron (II) transport via ABC system, encoded by g.25496.CDS.4281 or g.25496.CDS.4422 or g.25496.CDS.3225.
- ATP [cytoplasm] + Fe3+ [extracellular] + H2O [cytoplasm] -> ADP [cytoplasm] + Fe3+ [cytoplasm] + H+ [cytoplasm] + phosphate [cytoplasm]. iron (III) transport via ABC system (EC 3.6.3.30), no gene assigned.
- Fe3+ [extracellular] -> Fe3+ [cytoplasm]. iron III transport, encoded by g.25496.CDS.4705 and g.25496.CDS.4639.
- ATP [cytoplasm] + Ferrichrome [extracellular] + H2O [cytoplasm] -> ADP [cytoplasm] + Ferrichrome [cytoplasm] + H+ [cytoplasm] + phosphate [cytoplasm]. Ferrichrome transport via ABC module, encoded by (unknown gene and g.25496.CDS.6191) or g.25496.CDS.6626.
- ATP [cytoplasm] + 2 Citrate [extracellular] + Fe3+ [extracellular] + H2O [cytoplasm] -> ADP [cytoplasm] + 2 Citrate [cytoplasm] + Fe3+ [cytoplasm] + H+ [cytoplasm] + phosphate [cytoplasm]. iron (III) dicitrate transport via ABC system, encoded by g.25496.CDS.4161.
- ATP [cytoplasm] + Folate [cytoplasm] + H2O [cytoplasm] -> ADP [cytoplasm] + Folate [extracellular] + H+ [cytoplasm] + phosphate [cytoplasm]. Folate Transport by ABCa11, encoded by 1206781.3.1698_26.peg or 1206781.3.1699_27.peg or 1206781.3.1700_27.peg.
- Formate [extracellular] <-> Formate [cytoplasm]. formate transport via diffusion, no gene assigned.
- D-Fructose [extracellular] + Phosphoenolpyruvate [cytoplasm] -> D-Fructose 1-phosphate [cytoplasm] + Pyruvate [cytoplasm]. D-fructose transport via PEP:Pyr PTS, encoded by unknown genes and (g.25496.CDS.389 or g.25496.CDS.3466) and unknown gene.
- Fumarate [extracellular] + H+ [extracellular] <-> Fumarate [cytoplasm] + H+ [cytoplasm]. fumarate reversible transport via symport, encoded by g.25496.CDS.5192.
- galactitol [extracellular] + Phosphoenolpyruvate [cytoplasm] -> Galactitol 1-phosphate [cytoplasm] + Pyruvate [cytoplasm]. Galactitol transport via PEP:Pyr PTS, encoded by unknown genes and (g.25496.CDS.389 or g.25496.CDS.3466).
- ATP [cytoplasm] + D-Galactose [extracellular] + H2O [cytoplasm] -> ADP [cytoplasm] + D-Galactose [cytoplasm] + H+ [cytoplasm] + phosphate [cytoplasm]. D-galactose transport via ABC system (EC 3.6.3.17), encoded by g.25496.CDS.5675 and g.25496.CDS.5507 and (g.25496.CDS.5367 or g.25496.CDS.5249).
- D-Galactose [extracellular] + 2 H+ [extracellular] <-> D-Galactose [cytoplasm] + 2 H+ [cytoplasm]. D-Galactose Transport via Proton Symport, encoded by g.25496.CDS.1844.
- D-Glucosamine [extracellular] + Phosphoenolpyruvate [cytoplasm] -> D-Glucosamine 6-phosphate [cytoplasm] + Pyruvate [cytoplasm]. D-glucosamine transport via PEP:Pyr PTS, encoded by unknown gene and (g.25496.CDS.3466 or g.25496.CDS.389).
- ATP [cytoplasm] + gamma-butyrobetaine [extracellular] + H2O [cytoplasm] -> ADP [cytoplasm] + gamma-butyrobetaine [cytoplasm] + H+ [cytoplasm] + phosphate [cytoplasm]. gbbtn[c] ABC transport, encoded by g.25496.CDS.3426 and g.25496.CDS.3163 and g.25496.CDS.3755.
- glycolaldehyde [extracellular] <-> glycolaldehyde [cytoplasm]. Glycoaldehydye reversible transport, no gene assigned.
- ATP [cytoplasm] + D-glucose [extracellular] + H2O [cytoplasm] -> ADP [cytoplasm] + D-glucose [cytoplasm] + H+ [cytoplasm] + phosphate [cytoplasm]. D-glucose transport via ABC system (EC 3.6.3.17), encoded by ((g.25496.CDS.53 or g.25496.CDS.1896 or g.25496.CDS.1444) and (g.25496.CDS.1614 or g.25496.CDS.817) and (g.25496.CDS.770 or g.25496.CDS.1716)) or g.25496.CDS.2532.
- D-glucose [extracellular] + Phosphoenolpyruvate [cytoplasm] -> D-Glucose 6-phosphate [cytoplasm] + Pyruvate [cytoplasm]. D-glucose transport via PEP:Pyr PTS, encoded by ((g.25496.CDS.686 or g.25496.CDS.911 or g.25496.CDS.361) and (g.25496.CDS.911 or g.25496.CDS.361 or g.25496.CDS.686) and (g.25496.CDS.911 or g.25496.CDS.361 or g.25496.CDS.686)) or ((g.25496.CDS.686 or g.25496.CDS.361 or g.25496.CDS.911) and (g.25496.CDS.389 or g.25496.CDS.3466) and (g.25496.CDS.686 or g.25496.CDS.911 or g.25496.CDS.361) and unknown gene and (g.25496.CDS.361 or g.25496.CDS.911 or g.25496.CDS.686)).
- D-glucose [extracellular] + H+ [extracellular] -> D-glucose [cytoplasm] + H+ [cytoplasm]. D-glucose transport in via proton symport, encoded by g.25496.CDS.5881.
- L-glutamate [extracellular] + H+ [extracellular] <-> L-glutamate [cytoplasm] + H+ [cytoplasm]. L-glutamate transport via proton symport, reversible, encoded by g.25496.CDS.4401.
- ATP [cytoplasm] + Glycyl-L-asparagine [extracellular] + H2O [cytoplasm] -> ADP [cytoplasm] + Glycyl-L-asparagine [cytoplasm] + H+ [cytoplasm] + phosphate [cytoplasm]. Glycyl-L-asparagine transport via ABC system, encoded by g.25496.CDS.2913 or g.25496.CDS.570 or g.25496.CDS.5512 or g.25496.CDS.252 or g.25496.CDS.3110 or g.25496.CDS.2105 or g.25496.CDS.3106 or g.25496.CDS.2078 or g.25496.CDS.650 or g.25496.CDS.2274 or g.25496.CDS.5169 or g.25496.CDS.314 or g.25496.CDS.3181 or g.25496.CDS.5068 or g.25496.CDS.275 or g.25496.CDS.2694 or g.25496.CDS.2724 or g.25496.CDS.4244 or g.25496.CDS.977 or g.25496.CDS.458 or g.25496.CDS.5455 or g.25496.CDS.2648 or g.25496.CDS.260 or g.25496.CDS.3773.
- ATP [cytoplasm] + Glycyl-L-aspartate [extracellular] + H2O [cytoplasm] -> ADP [cytoplasm] + Glycyl-L-aspartate [cytoplasm] + H+ [cytoplasm] + phosphate [cytoplasm]. Glycyl-L-aspartate transport via ABC system, encoded by g.25496.CDS.570 or g.25496.CDS.2913 or g.25496.CDS.2105 or g.25496.CDS.5512 or g.25496.CDS.252 or g.25496.CDS.3110 or g.25496.CDS.2274 or g.25496.CDS.5169 or g.25496.CDS.2078 or g.25496.CDS.3106 or g.25496.CDS.650 or g.25496.CDS.314 or g.25496.CDS.3181 or g.25496.CDS.275 or g.25496.CDS.5068 or g.25496.CDS.2694 or g.25496.CDS.2724 or g.25496.CDS.4244 or g.25496.CDS.977 or g.25496.CDS.458 or g.25496.CDS.260 or g.25496.CDS.2648 or g.25496.CDS.5455 or g.25496.CDS.3773.
- ATP [cytoplasm] + glycine betaine [extracellular] + H2O [cytoplasm] -> ADP [cytoplasm] + glycine betaine [cytoplasm] + H+ [cytoplasm] + phosphate [cytoplasm]. Glycine betaine transport via ABC system, encoded by (g.25496.CDS.3426 and g.25496.CDS.3163 and g.25496.CDS.3755) or g.25496.CDS.4197 or g.25496.CDS.3163.
- glycine betaine [extracellular] + H+ [extracellular] <-> glycine betaine [cytoplasm] + H+ [cytoplasm]. Glycine betaine transport via proton symport, reversible, encoded by g.25496.CDS.2436.
- ATP [cytoplasm] + Glycerol 3-phosphate [extracellular] + H2O [cytoplasm] -> ADP [cytoplasm] + Glycerol 3-phosphate [cytoplasm] + H+ [cytoplasm] + phosphate [cytoplasm]. sn-Glycerol 3-phosphate transport via ABC system (EC 3.6.3.20), encoded by g.25496.CDS.798 or g.25496.CDS.1777.
- ATP [cytoplasm] + Gly-Cys [extracellular] + H2O [cytoplasm] -> ADP [cytoplasm] + Gly-Cys [cytoplasm] + H+ [cytoplasm] + phosphate [cytoplasm]. Gly-Cys ABC transporter, encoded by g.25496.CDS.2913 or g.25496.CDS.570 or g.25496.CDS.5512 or g.25496.CDS.252 or g.25496.CDS.3110 or g.25496.CDS.2105 or g.25496.CDS.5169 or g.25496.CDS.2274 or g.25496.CDS.2078 or g.25496.CDS.3106 or g.25496.CDS.650 or g.25496.CDS.2724 or g.25496.CDS.314 or g.25496.CDS.275 or g.25496.CDS.5068 or g.25496.CDS.2694 or g.25496.CDS.3181 or g.25496.CDS.5455 or g.25496.CDS.2648 or g.25496.CDS.260 or g.25496.CDS.977 or g.25496.CDS.4244 or g.25496.CDS.458 or g.25496.CDS.3773.
- Glycerol [cytoplasm] <-> Glycerol [extracellular]. Glycerol Transport via Channel, encoded by g.25496.CDS.5649.
- ATP [cytoplasm] + Glycyl-L-glutamine [extracellular] + H2O [cytoplasm] -> ADP [cytoplasm] + Glycyl-L-glutamine [cytoplasm] + H+ [cytoplasm] + phosphate [cytoplasm]. Glycyl-L-glutamine transport via ABC system, encoded by g.25496.CDS.570 or g.25496.CDS.2913 or g.25496.CDS.2105 or g.25496.CDS.5512 or g.25496.CDS.252 or g.25496.CDS.3110 or g.25496.CDS.2078 or g.25496.CDS.650 or g.25496.CDS.3106 or g.25496.CDS.2274 or g.25496.CDS.5169 or g.25496.CDS.2724 or g.25496.CDS.275 or g.25496.CDS.5068 or g.25496.CDS.2694 or g.25496.CDS.3181 or g.25496.CDS.314 or g.25496.CDS.3773 or g.25496.CDS.4244 or g.25496.CDS.977 or g.25496.CDS.458 or g.25496.CDS.2648 or g.25496.CDS.5455 or g.25496.CDS.260.
- ATP [cytoplasm] + Glycyl-L-glutamate [extracellular] + H2O [cytoplasm] -> ADP [cytoplasm] + Glycyl-L-glutamate [cytoplasm] + H+ [cytoplasm] + phosphate [cytoplasm]. Glycyl-L-glutamate transport via ABC system, encoded by g.25496.CDS.570 or g.25496.CDS.2913 or g.25496.CDS.252 or g.25496.CDS.5512 or g.25496.CDS.3110 or g.25496.CDS.2105 or g.25496.CDS.2078 or g.25496.CDS.650 or g.25496.CDS.3106 or g.25496.CDS.5169 or g.25496.CDS.2274 or g.25496.CDS.2724 or g.25496.CDS.3181 or g.25496.CDS.275 or g.25496.CDS.5068 or g.25496.CDS.2694 or g.25496.CDS.314 or g.25496.CDS.3773 or g.25496.CDS.4244 or g.25496.CDS.977 or g.25496.CDS.458 or g.25496.CDS.260 or g.25496.CDS.2648 or g.25496.CDS.5455.
- Glycylleucine [extracellular] + H+ [extracellular] -> Glycylleucine [cytoplasm] + H+ [cytoplasm]. Transport of Glycylleucine by the Apical Pept1 Amino Acid Transporters, encoded by g.25496.CDS.2105 or g.25496.CDS.252 or g.25496.CDS.5512 or g.25496.CDS.3110 or g.25496.CDS.570 or g.25496.CDS.2913 or g.25496.CDS.2078 or g.25496.CDS.650 or g.25496.CDS.3106 or g.25496.CDS.5169 or g.25496.CDS.2274 or g.25496.CDS.2724 or g.25496.CDS.314 or g.25496.CDS.2694 or g.25496.CDS.5068 or g.25496.CDS.275 or g.25496.CDS.3181 or g.25496.CDS.2648 or g.25496.CDS.5455 or g.25496.CDS.260 or g.25496.CDS.458 or g.25496.CDS.4244 or g.25496.CDS.977 or g.25496.CDS.3773.
- ATP [cytoplasm] + Glycyl-L-methionine [extracellular] + H2O [cytoplasm] -> ADP [cytoplasm] + Glycyl-L-methionine [cytoplasm] + H+ [cytoplasm] + phosphate [cytoplasm]. Glycyl-L-methionine transport via ABC system, encoded by g.25496.CDS.2913 or g.25496.CDS.570 or g.25496.CDS.2105 or g.25496.CDS.3110 or g.25496.CDS.252 or g.25496.CDS.5512 or g.25496.CDS.3106 or g.25496.CDS.2078 or g.25496.CDS.650 or g.25496.CDS.2274 or g.25496.CDS.5169 or g.25496.CDS.2724 or g.25496.CDS.314 or g.25496.CDS.5068 or g.25496.CDS.2694 or g.25496.CDS.275 or g.25496.CDS.3181 or g.25496.CDS.977 or g.25496.CDS.4244 or g.25496.CDS.458 or g.25496.CDS.260 or g.25496.CDS.2648 or g.25496.CDS.5455 or g.25496.CDS.3773.

Subsystem: Transport, extracellular